# Linoleic acid metabolism - Phaeoacremonium minimum
KEGG pathway tmn00591
Organism: Phaeoacremonium minimum (Eukaryotes > Fungi > Ascomycetes > Sordariomycetes)
The steps and any description are KEGG's general ones. This genome's genes are matched to them by orthology.
Class: Metabolism > Lipid metabolism

[Reactions]
* Phosphatidylcholine => Linoleate. Phosphatidylcholine + H2O <=> 1-Acyl-sn-glycero-3-phosphocholine + Linoleate (R07064, EC 3.1.1.4). Catalysed by TAG lipase / steryl ester hydrolase / phospholipase A2 / LPA acyltransferase: UCRPA7_2155; cytosolic phospholipase A2: UCRPA7_462.
* Linoleate => (8E,10R,12Z)-10-Hydroperoxy-8,12-octadecadienoate. Linoleate + Oxygen <=> (8E,10R,12Z)-10-Hydroperoxy-8,12-octadecadienoate (R09811, EC 1.13.11.62). Catalysed by linoleate 10R-lipoxygenase: UCRPA7_3198.
